Organism: Fragaria vesca
Source: MapMan bin assignment (PLAZA 5.0)

Genes assigned to this bin (1):
- FvH4_4g10150

MapMan bin: Protein homeostasis > autophagy > initiation complex > multifunctional scaffold component ATG11
Identifier: 19.3.1.3
Parent bin: Protein homeostasis > autophagy > initiation complex
